Thiamine diphosphate biosynthesis in Rhodothalassium salexigens DSM 2132

Class: Cofactor biosynthesis. Proteins placed by automatic annotation (unreviewed entries).

Sub-pathway: thiamine phosphate from 4-amino-2-methyl-5-diphosphomethylpyrimidine and 4-methyl-5-(2-phosphoethyl)-thiazole
Step 1 of 1: thiamine phosphate synthase (EC 2.5.1.3). Genes: thiE (EV659_102369, A0A4R2PSM0)
  2-(2-carboxy-4-methylthiazol-5-yl)ethyl phosphate + 4-amino-2-methyl-5-(diphosphooxymethyl)pyrimidine + 2 H(+) = thiamine phosphate + CO2 + diphosphate [RHEA:47848]
  4-methyl-5-(2-phosphooxyethyl)-thiazole + 4-amino-2-methyl-5-(diphosphooxymethyl)pyrimidine + H(+) = thiamine phosphate + diphosphate [RHEA:22328]
  2-[(2R,5Z)-2-carboxy-4-methylthiazol-5(2H)-ylidene]ethyl phosphate + 4-amino-2-methyl-5-(diphosphooxymethyl)pyrimidine + 2 H(+) = thiamine phosphate + CO2 + diphosphate [RHEA:47844]

Sub-pathway: thiamine diphosphate from thiamine phosphate
Step 1 of 1: thiamine-phosphate kinase (EC 2.7.4.16). Genes: thiL (EV659_10143, A0A4R2PR11)
  thiamine phosphate + ATP = thiamine diphosphate + ADP [RHEA:15913]

Not placed at a step:
Member: phosphomethylpyrimidine synthase (EC 4.1.99.17). Genes: thiC (EV659_101185, A0A4V2SQD5)
  5-amino-1-(5-phospho-beta-D-ribosyl)imidazole + S-adenosyl-L-methionine = 4-amino-2-methyl-5-(phosphooxymethyl)pyrimidine + CO + 5'-deoxyadenosine + formate + L-methionine + 3 H(+) [RHEA:24840]
Member: thiazole synthase (EC 2.8.1.10). Genes: thiG (EV659_102271, A0A4R2PQ04)
  [ThiS sulfur-carrier protein]-C-terminal-Gly-aminoethanethioate + 2-iminoacetate + 1-deoxy-D-xylulose 5-phosphate = [ThiS sulfur-carrier protein]-C-terminal Gly-Gly + 2-[(2R,5Z)-2-carboxy-4-methylthiazol-5(2H)-ylidene]ethyl phosphate + 2 H2O + H(+) [RHEA:26297]
Other members. Genes: EV659_102178 (A0A4R2PUC8)
